Organism: Leptidea sinapis. Proteins placed by automatic annotation (unreviewed entries).

Other members. Genes: LSINAPIS_LOCUS5550 (A0A5E4Q6X0)

Pathway: tetrahydrobiopterin biosynthesis (cofactor biosynthesis) in Leptidea sinapis.
